Pathway: Styrene degradation - Dolosigranulum pigrum
KEGG pathway dpm00643
Organism: Dolosigranulum pigrum (Prokaryotes > Bacteria > Bacilli > Dolosigranulum)
Projected from a reference pathway through KEGG orthologs, so not all of it need apply to this organism.
Class: Metabolism > Xenobiotics biodegradation and metabolism

Reactions
- Acrylamide => Acrylic acid. Acrylic acid + Ammonia <=> Acrylamide + H2O (R05551, EC 3.5.1.4). Catalysed by amidase: FNV33_01315, FNV33_01390.
- 2-Phenylacetamide => Phenylacetic acid. 2-Phenylacetamide + H2O <=> Phenylacetic acid + Ammonia (R02540, EC 3.5.1.4). Catalysed by amidase: FNV33_01315, FNV33_01390.
